Steroid biosynthesis in Zygosaccharomyces rouxii (part 2 of 2)
Subsystem of ecModel_batch (Yeast-Species-GEMs, ec_Zygosaccharomyces_rouxii_GEM), a genome-scale metabolic model of Zygosaccharomyces rouxii. It holds 227 reactions and 21 genes.

119. TAG lipase (1-16:0, 2-18:1, 3-16:1), lipid particle (No3)
   0.00015579 prot_C5DSL5 [cytoplasm] + pmet_r_3281 [lipid particle] → H+ [lipid particle] + palmitoleate [lipid particle] + diglyceride (1-16:0, 2-18:1) [lipid particle]
   Genes: C5DSL5_ZYGRC

120. TAG lipase (1-16:0, 2-18:1, 3-18:0), lipid particle (arm)
   triglyceride (1-16:0, 2-18:1, 3-18:0) + H2O → pmet_r_3282  (lipid particle)
   Genes: C5DXZ7_ZYGRC or C5E0P4_ZYGRC or C5DSL5_ZYGRC

121. TAG lipase (1-16:0, 2-18:1, 3-18:0), lipid particle (No1)
   0.00015579 prot_C5DXZ7 [cytoplasm] + pmet_r_3282 [lipid particle] → H+ [lipid particle] + stearate [lipid particle] + diglyceride (1-16:0, 2-18:1) [lipid particle]
   Genes: C5DXZ7_ZYGRC

122. TAG lipase (1-16:0, 2-18:1, 3-18:0), lipid particle (No2)
   0.00015579 prot_C5E0P4 [cytoplasm] + pmet_r_3282 [lipid particle] → H+ [lipid particle] + stearate [lipid particle] + diglyceride (1-16:0, 2-18:1) [lipid particle]
   Genes: C5E0P4_ZYGRC

123. TAG lipase (1-16:0, 2-18:1, 3-18:0), lipid particle (No3)
   0.00015579 prot_C5DSL5 [cytoplasm] + pmet_r_3282 [lipid particle] → H+ [lipid particle] + stearate [lipid particle] + diglyceride (1-16:0, 2-18:1) [lipid particle]
   Genes: C5DSL5_ZYGRC

124. TAG lipase (1-16:0, 2-18:1, 3-18:1), lipid particle (arm)
   triglyceride (1-16:0, 2-18:1, 3-18:1) + H2O → pmet_r_3283  (lipid particle)
   Genes: C5DXZ7_ZYGRC or C5E0P4_ZYGRC or C5DSL5_ZYGRC

125. TAG lipase (1-16:0, 2-18:1, 3-18:1), lipid particle (No1)
   0.00015579 prot_C5DXZ7 [cytoplasm] + pmet_r_3283 [lipid particle] → H+ [lipid particle] + oleate [lipid particle] + diglyceride (1-16:0, 2-18:1) [lipid particle]
   Genes: C5DXZ7_ZYGRC

126. TAG lipase (1-16:0, 2-18:1, 3-18:1), lipid particle (No2)
   0.00015579 prot_C5E0P4 [cytoplasm] + pmet_r_3283 [lipid particle] → H+ [lipid particle] + oleate [lipid particle] + diglyceride (1-16:0, 2-18:1) [lipid particle]
   Genes: C5E0P4_ZYGRC

127. TAG lipase (1-16:0, 2-18:1, 3-18:1), lipid particle (No3)
   0.00015579 prot_C5DSL5 [cytoplasm] + pmet_r_3283 [lipid particle] → H+ [lipid particle] + oleate [lipid particle] + diglyceride (1-16:0, 2-18:1) [lipid particle]
   Genes: C5DSL5_ZYGRC

128. TAG lipase (1-16:1, 2-18:1, 3-16:0), lipid particle (arm)
   triglyceride (1-16:1, 2-18:1, 3-16:0) + H2O → pmet_r_3284  (lipid particle)
   Genes: C5DXZ7_ZYGRC or C5E0P4_ZYGRC or C5DSL5_ZYGRC

129. TAG lipase (1-16:1, 2-18:1, 3-16:0), lipid particle (No1)
   0.00015579 prot_C5DXZ7 [cytoplasm] + pmet_r_3284 [lipid particle] → H+ [lipid particle] + palmitate [lipid particle] + diglyceride (1-16:1, 2-18:1) [lipid particle]
   Genes: C5DXZ7_ZYGRC

130. TAG lipase (1-16:1, 2-18:1, 3-16:0), lipid particle (No2)
   0.00015579 prot_C5E0P4 [cytoplasm] + pmet_r_3284 [lipid particle] → H+ [lipid particle] + palmitate [lipid particle] + diglyceride (1-16:1, 2-18:1) [lipid particle]
   Genes: C5E0P4_ZYGRC

131. TAG lipase (1-16:1, 2-18:1, 3-16:0), lipid particle (No3)
   0.00015579 prot_C5DSL5 [cytoplasm] + pmet_r_3284 [lipid particle] → H+ [lipid particle] + palmitate [lipid particle] + diglyceride (1-16:1, 2-18:1) [lipid particle]
   Genes: C5DSL5_ZYGRC

132. TAG lipase (1-16:1, 2-18:1, 3-16:1), lipid particle (arm)
   triglyceride (1-16:1, 2-18:1, 3-16:1) + H2O → pmet_r_3285  (lipid particle)
   Genes: C5DXZ7_ZYGRC or C5E0P4_ZYGRC or C5DSL5_ZYGRC

133. TAG lipase (1-16:1, 2-18:1, 3-16:1), lipid particle (No1)
   0.00015579 prot_C5DXZ7 [cytoplasm] + pmet_r_3285 [lipid particle] → H+ [lipid particle] + palmitoleate [lipid particle] + diglyceride (1-16:1, 2-18:1) [lipid particle]
   Genes: C5DXZ7_ZYGRC

134. TAG lipase (1-16:1, 2-18:1, 3-16:1), lipid particle (No2)
   0.00015579 prot_C5E0P4 [cytoplasm] + pmet_r_3285 [lipid particle] → H+ [lipid particle] + palmitoleate [lipid particle] + diglyceride (1-16:1, 2-18:1) [lipid particle]
   Genes: C5E0P4_ZYGRC

135. TAG lipase (1-16:1, 2-18:1, 3-16:1), lipid particle (No3)
   0.00015579 prot_C5DSL5 [cytoplasm] + pmet_r_3285 [lipid particle] → H+ [lipid particle] + palmitoleate [lipid particle] + diglyceride (1-16:1, 2-18:1) [lipid particle]
   Genes: C5DSL5_ZYGRC

136. TAG lipase (1-16:1, 2-18:1, 3-18:0), lipid particle (arm)
   triglyceride (1-16:1, 2-18:1, 3-18:0) + H2O → pmet_r_3286  (lipid particle)
   Genes: C5DXZ7_ZYGRC or C5E0P4_ZYGRC or C5DSL5_ZYGRC

137. TAG lipase (1-16:1, 2-18:1, 3-18:0), lipid particle (No1)
   0.00015579 prot_C5DXZ7 [cytoplasm] + pmet_r_3286 [lipid particle] → H+ [lipid particle] + stearate [lipid particle] + diglyceride (1-16:1, 2-18:1) [lipid particle]
   Genes: C5DXZ7_ZYGRC

138. TAG lipase (1-16:1, 2-18:1, 3-18:0), lipid particle (No2)
   0.00015579 prot_C5E0P4 [cytoplasm] + pmet_r_3286 [lipid particle] → H+ [lipid particle] + stearate [lipid particle] + diglyceride (1-16:1, 2-18:1) [lipid particle]
   Genes: C5E0P4_ZYGRC

139. TAG lipase (1-16:1, 2-18:1, 3-18:0), lipid particle (No3)
   0.00015579 prot_C5DSL5 [cytoplasm] + pmet_r_3286 [lipid particle] → H+ [lipid particle] + stearate [lipid particle] + diglyceride (1-16:1, 2-18:1) [lipid particle]
   Genes: C5DSL5_ZYGRC

140. TAG lipase (1-16:1, 2-18:1, 3-18:1), lipid particle (arm)
   triglyceride (1-16:1, 2-18:1, 3-18:1) + H2O → pmet_r_3287  (lipid particle)
   Genes: C5DXZ7_ZYGRC or C5E0P4_ZYGRC or C5DSL5_ZYGRC

141. TAG lipase (1-16:1, 2-18:1, 3-18:1), lipid particle (No1)
   0.00015579 prot_C5DXZ7 [cytoplasm] + pmet_r_3287 [lipid particle] → H+ [lipid particle] + oleate [lipid particle] + diglyceride (1-16:1, 2-18:1) [lipid particle]
   Genes: C5DXZ7_ZYGRC

142. TAG lipase (1-16:1, 2-18:1, 3-18:1), lipid particle (No2)
   0.00015579 prot_C5E0P4 [cytoplasm] + pmet_r_3287 [lipid particle] → H+ [lipid particle] + oleate [lipid particle] + diglyceride (1-16:1, 2-18:1) [lipid particle]
   Genes: C5E0P4_ZYGRC

143. TAG lipase (1-16:1, 2-18:1, 3-18:1), lipid particle (No3)
   0.00015579 prot_C5DSL5 [cytoplasm] + pmet_r_3287 [lipid particle] → H+ [lipid particle] + oleate [lipid particle] + diglyceride (1-16:1, 2-18:1) [lipid particle]
   Genes: C5DSL5_ZYGRC

144. TAG lipase (1-18:0, 2-18:1, 3-16:0), lipid particle (arm)
   triglyceride (1-18:0, 2-18:1, 3-16:0) + H2O → pmet_r_3288  (lipid particle)
   Genes: C5DXZ7_ZYGRC or C5E0P4_ZYGRC or C5DSL5_ZYGRC

145. TAG lipase (1-18:0, 2-18:1, 3-16:0), lipid particle (No1)
   0.00015579 prot_C5DXZ7 [cytoplasm] + pmet_r_3288 [lipid particle] → H+ [lipid particle] + palmitate [lipid particle] + diglyceride (1-18:0, 2-18:1) [lipid particle]
   Genes: C5DXZ7_ZYGRC

146. TAG lipase (1-18:0, 2-18:1, 3-16:0), lipid particle (No2)
   0.00015579 prot_C5E0P4 [cytoplasm] + pmet_r_3288 [lipid particle] → H+ [lipid particle] + palmitate [lipid particle] + diglyceride (1-18:0, 2-18:1) [lipid particle]
   Genes: C5E0P4_ZYGRC

147. TAG lipase (1-18:0, 2-18:1, 3-16:0), lipid particle (No3)
   0.00015579 prot_C5DSL5 [cytoplasm] + pmet_r_3288 [lipid particle] → H+ [lipid particle] + palmitate [lipid particle] + diglyceride (1-18:0, 2-18:1) [lipid particle]
   Genes: C5DSL5_ZYGRC

148. TAG lipase (1-18:0, 2-18:1, 3-16:1), lipid particle (arm)
   triglyceride (1-18:0, 2-18:1, 3-16:1) + H2O → pmet_r_3289  (lipid particle)
   Genes: C5DXZ7_ZYGRC or C5E0P4_ZYGRC or C5DSL5_ZYGRC

149. TAG lipase (1-18:0, 2-18:1, 3-16:1), lipid particle (No1)
   0.00015579 prot_C5DXZ7 [cytoplasm] + pmet_r_3289 [lipid particle] → H+ [lipid particle] + palmitoleate [lipid particle] + diglyceride (1-18:0, 2-18:1) [lipid particle]
   Genes: C5DXZ7_ZYGRC

150. TAG lipase (1-18:0, 2-18:1, 3-16:1), lipid particle (No2)
   0.00015579 prot_C5E0P4 [cytoplasm] + pmet_r_3289 [lipid particle] → H+ [lipid particle] + palmitoleate [lipid particle] + diglyceride (1-18:0, 2-18:1) [lipid particle]
   Genes: C5E0P4_ZYGRC

151. TAG lipase (1-18:0, 2-18:1, 3-16:1), lipid particle (No3)
   0.00015579 prot_C5DSL5 [cytoplasm] + pmet_r_3289 [lipid particle] → H+ [lipid particle] + palmitoleate [lipid particle] + diglyceride (1-18:0, 2-18:1) [lipid particle]
   Genes: C5DSL5_ZYGRC

152. TAG lipase (1-18:0, 2-18:1, 3-18:0), lipid particle (arm)
   triglyceride (1-18:0, 2-18:1, 3-18:0) + H2O → pmet_r_3290  (lipid particle)
   Genes: C5DXZ7_ZYGRC or C5E0P4_ZYGRC or C5DSL5_ZYGRC

153. TAG lipase (1-18:0, 2-18:1, 3-18:0), lipid particle (No1)
   0.00015579 prot_C5DXZ7 [cytoplasm] + pmet_r_3290 [lipid particle] → H+ [lipid particle] + stearate [lipid particle] + diglyceride (1-18:0, 2-18:1) [lipid particle]
   Genes: C5DXZ7_ZYGRC

154. TAG lipase (1-18:0, 2-18:1, 3-18:0), lipid particle (No2)
   0.00015579 prot_C5E0P4 [cytoplasm] + pmet_r_3290 [lipid particle] → H+ [lipid particle] + stearate [lipid particle] + diglyceride (1-18:0, 2-18:1) [lipid particle]
   Genes: C5E0P4_ZYGRC

155. TAG lipase (1-18:0, 2-18:1, 3-18:0), lipid particle (No3)
   0.00015579 prot_C5DSL5 [cytoplasm] + pmet_r_3290 [lipid particle] → H+ [lipid particle] + stearate [lipid particle] + diglyceride (1-18:0, 2-18:1) [lipid particle]
   Genes: C5DSL5_ZYGRC

156. TAG lipase (1-18:0, 2-18:1, 3-18:1), lipid particle (arm)
   triglyceride (1-18:0, 2-18:1, 3-18:1) + H2O → pmet_r_3291  (lipid particle)
   Genes: C5DXZ7_ZYGRC or C5E0P4_ZYGRC or C5DSL5_ZYGRC

157. TAG lipase (1-18:0, 2-18:1, 3-18:1), lipid particle (No1)
   0.00015579 prot_C5DXZ7 [cytoplasm] + pmet_r_3291 [lipid particle] → H+ [lipid particle] + oleate [lipid particle] + diglyceride (1-18:0, 2-18:1) [lipid particle]
   Genes: C5DXZ7_ZYGRC

158. TAG lipase (1-18:0, 2-18:1, 3-18:1), lipid particle (No2)
   0.00015579 prot_C5E0P4 [cytoplasm] + pmet_r_3291 [lipid particle] → H+ [lipid particle] + oleate [lipid particle] + diglyceride (1-18:0, 2-18:1) [lipid particle]
   Genes: C5E0P4_ZYGRC

159. TAG lipase (1-18:0, 2-18:1, 3-18:1), lipid particle (No3)
   0.00015579 prot_C5DSL5 [cytoplasm] + pmet_r_3291 [lipid particle] → H+ [lipid particle] + oleate [lipid particle] + diglyceride (1-18:0, 2-18:1) [lipid particle]
   Genes: C5DSL5_ZYGRC

160. TAG lipase (1-18:1, 2-18:1, 3-16:0), lipid particle (arm)
   triglyceride (1-18:1, 2-18:1, 3-16:0) + H2O → pmet_r_3292  (lipid particle)
   Genes: C5DXZ7_ZYGRC or C5E0P4_ZYGRC or C5DSL5_ZYGRC

161. TAG lipase (1-18:1, 2-18:1, 3-16:0), lipid particle (No1)
   0.00015579 prot_C5DXZ7 [cytoplasm] + pmet_r_3292 [lipid particle] → H+ [lipid particle] + palmitate [lipid particle] + diglyceride (1-18:1, 2-18:1) [lipid particle]
   Genes: C5DXZ7_ZYGRC

162. TAG lipase (1-18:1, 2-18:1, 3-16:0), lipid particle (No2)
   0.00015579 prot_C5E0P4 [cytoplasm] + pmet_r_3292 [lipid particle] → H+ [lipid particle] + palmitate [lipid particle] + diglyceride (1-18:1, 2-18:1) [lipid particle]
   Genes: C5E0P4_ZYGRC

163. TAG lipase (1-18:1, 2-18:1, 3-16:0), lipid particle (No3)
   0.00015579 prot_C5DSL5 [cytoplasm] + pmet_r_3292 [lipid particle] → H+ [lipid particle] + palmitate [lipid particle] + diglyceride (1-18:1, 2-18:1) [lipid particle]
   Genes: C5DSL5_ZYGRC

164. TAG lipase (1-18:1, 2-18:1, 3-16:1), lipid particle (arm)
   triglyceride (1-18:1, 2-18:1, 3-16:1) + H2O → pmet_r_3293  (lipid particle)
   Genes: C5DXZ7_ZYGRC or C5E0P4_ZYGRC or C5DSL5_ZYGRC

165. TAG lipase (1-18:1, 2-18:1, 3-16:1), lipid particle (No1)
   0.00015579 prot_C5DXZ7 [cytoplasm] + pmet_r_3293 [lipid particle] → H+ [lipid particle] + palmitoleate [lipid particle] + diglyceride (1-18:1, 2-18:1) [lipid particle]
   Genes: C5DXZ7_ZYGRC

166. TAG lipase (1-18:1, 2-18:1, 3-16:1), lipid particle (No2)
   0.00015579 prot_C5E0P4 [cytoplasm] + pmet_r_3293 [lipid particle] → H+ [lipid particle] + palmitoleate [lipid particle] + diglyceride (1-18:1, 2-18:1) [lipid particle]
   Genes: C5E0P4_ZYGRC

167. TAG lipase (1-18:1, 2-18:1, 3-16:1), lipid particle (No3)
   0.00015579 prot_C5DSL5 [cytoplasm] + pmet_r_3293 [lipid particle] → H+ [lipid particle] + palmitoleate [lipid particle] + diglyceride (1-18:1, 2-18:1) [lipid particle]
   Genes: C5DSL5_ZYGRC

168. TAG lipase (1-18:1, 2-18:1, 3-18:0), lipid particle (arm)
   triglyceride (1-18:1, 2-18:1, 3-18:0) + H2O → pmet_r_3294  (lipid particle)
   Genes: C5DXZ7_ZYGRC or C5E0P4_ZYGRC or C5DSL5_ZYGRC

169. TAG lipase (1-18:1, 2-18:1, 3-18:0), lipid particle (No1)
   0.00015579 prot_C5DXZ7 [cytoplasm] + pmet_r_3294 [lipid particle] → H+ [lipid particle] + stearate [lipid particle] + diglyceride (1-18:1, 2-18:1) [lipid particle]
   Genes: C5DXZ7_ZYGRC

170. TAG lipase (1-18:1, 2-18:1, 3-18:0), lipid particle (No2)
   0.00015579 prot_C5E0P4 [cytoplasm] + pmet_r_3294 [lipid particle] → H+ [lipid particle] + stearate [lipid particle] + diglyceride (1-18:1, 2-18:1) [lipid particle]
   Genes: C5E0P4_ZYGRC

171. TAG lipase (1-18:1, 2-18:1, 3-18:0), lipid particle (No3)
   0.00015579 prot_C5DSL5 [cytoplasm] + pmet_r_3294 [lipid particle] → H+ [lipid particle] + stearate [lipid particle] + diglyceride (1-18:1, 2-18:1) [lipid particle]
   Genes: C5DSL5_ZYGRC

172. TAG lipase (1-18:1, 2-18:1, 3-18:1), lipid particle (arm)
   triglyceride (1-18:1, 2-18:1, 3-18:1) + H2O → pmet_r_3295  (lipid particle)
   Genes: C5DXZ7_ZYGRC or C5E0P4_ZYGRC or C5DSL5_ZYGRC

173. TAG lipase (1-18:1, 2-18:1, 3-18:1), lipid particle (No1)
   0.00015579 prot_C5DXZ7 [cytoplasm] + pmet_r_3295 [lipid particle] → H+ [lipid particle] + oleate [lipid particle] + diglyceride (1-18:1, 2-18:1) [lipid particle]
   Genes: C5DXZ7_ZYGRC

174. TAG lipase (1-18:1, 2-18:1, 3-18:1), lipid particle (No2)
   0.00015579 prot_C5E0P4 [cytoplasm] + pmet_r_3295 [lipid particle] → H+ [lipid particle] + oleate [lipid particle] + diglyceride (1-18:1, 2-18:1) [lipid particle]
   Genes: C5E0P4_ZYGRC

175. TAG lipase (1-18:1, 2-18:1, 3-18:1), lipid particle (No3)
   0.00015579 prot_C5DSL5 [cytoplasm] + pmet_r_3295 [lipid particle] → H+ [lipid particle] + oleate [lipid particle] + diglyceride (1-18:1, 2-18:1) [lipid particle]
   Genes: C5DSL5_ZYGRC

176. PC phospholipase A2 (1-16:0, 2-16:1), lipid particle (No1)
   H2O [lipid particle] + phosphatidylcholine (1-16:0, 2-16:1) [lipid particle] + 0.00015579 prot_C5E0P4 [cytoplasm] → H+ [lipid particle] + palmitoleate [lipid particle] + 1-acylglycerophosphocholine (16:0) [lipid particle]
   Genes: C5E0P4_ZYGRC

177. PC phospholipase A2 (1-16:1, 2-16:1), lipid particle (No1)
   H2O [lipid particle] + phosphatidylcholine (1-16:1, 2-16:1) [lipid particle] + 0.00015579 prot_C5E0P4 [cytoplasm] → H+ [lipid particle] + palmitoleate [lipid particle] + 1-acylglycerophosphocholine (16:1) [lipid particle]
   Genes: C5E0P4_ZYGRC

178. PC phospholipase A2 (1-18:0, 2-16:1), lipid particle (No1)
   H2O [lipid particle] + phosphatidylcholine (1-18:0, 2-16:1) [lipid particle] + 0.00015579 prot_C5E0P4 [cytoplasm] → H+ [lipid particle] + palmitoleate [lipid particle] + 1-acylglycerophosphocholine (18:0) [lipid particle]
   Genes: C5E0P4_ZYGRC

179. PC phospholipase A2 (1-18:1, 2-16:1), lipid particle (No1)
   H2O [lipid particle] + phosphatidylcholine (1-18:1, 2-16:1) [lipid particle] + 0.00015579 prot_C5E0P4 [cytoplasm] → H+ [lipid particle] + palmitoleate [lipid particle] + 1-acylglycerophosphocholine (18:1) [lipid particle]
   Genes: C5E0P4_ZYGRC

180. PC phospholipase A2 (1-16:0, 2-18:1), lipid particle (No1)
   H2O [lipid particle] + phosphatidylcholine (1-16:0, 2-18:1) [lipid particle] + 0.00015579 prot_C5E0P4 [cytoplasm] → H+ [lipid particle] + oleate [lipid particle] + 1-acylglycerophosphocholine (16:0) [lipid particle]
   Genes: C5E0P4_ZYGRC

181. PC phospholipase A2 (1-16:1, 2-18:1), lipid particle (No1)
   H2O [lipid particle] + phosphatidylcholine (1-16:1, 2-18:1) [lipid particle] + 0.00015579 prot_C5E0P4 [cytoplasm] → H+ [lipid particle] + oleate [lipid particle] + 1-acylglycerophosphocholine (16:1) [lipid particle]
   Genes: C5E0P4_ZYGRC

182. PC phospholipase A2 (1-18:0, 2-18:1), lipid particle (No1)
   H2O [lipid particle] + phosphatidylcholine (1-18:0, 2-18:1) [lipid particle] + 0.00015579 prot_C5E0P4 [cytoplasm] → H+ [lipid particle] + oleate [lipid particle] + 1-acylglycerophosphocholine (18:0) [lipid particle]
   Genes: C5E0P4_ZYGRC

183. PC phospholipase A2 (1-18:1, 2-18:1), lipid particle (No1)
   H2O [lipid particle] + phosphatidylcholine (1-18:1, 2-18:1) [lipid particle] + 0.00015579 prot_C5E0P4 [cytoplasm] → H+ [lipid particle] + oleate [lipid particle] + 1-acylglycerophosphocholine (18:1) [lipid particle]
   Genes: C5E0P4_ZYGRC

184. PE phospholipase A2 (1-16:0, 2-16:1), lipid particle (No1)
   H2O [lipid particle] + phosphatidylethanolamine (1-16:0, 2-16:1) [lipid particle] + 0.00015579 prot_C5E0P4 [cytoplasm] → H+ [lipid particle] + palmitoleate [lipid particle] + 1-acylglycerophosphoethanolamine (16:0) [lipid particle]
   Genes: C5E0P4_ZYGRC

185. PE phospholipase A2 (1-16:1, 2-16:1), lipid particle (No1)
   H2O [lipid particle] + phosphatidylethanolamine (1-16:1, 2-16:1) [lipid particle] + 0.00015579 prot_C5E0P4 [cytoplasm] → H+ [lipid particle] + palmitoleate [lipid particle] + 1-acylglycerophosphoethanolamine (16:1) [lipid particle]
   Genes: C5E0P4_ZYGRC

186. PE phospholipase A2 (1-18:0, 2-16:1), lipid particle (No1)
   H2O [lipid particle] + phosphatidylethanolamine (1-18:0, 2-16:1) [lipid particle] + 0.00015579 prot_C5E0P4 [cytoplasm] → H+ [lipid particle] + palmitoleate [lipid particle] + 1-acylglycerophosphoethanolamine (18:0) [lipid particle]
   Genes: C5E0P4_ZYGRC

187. PE phospholipase A2 (1-18:1, 2-16:1), lipid particle (No1)
   H2O [lipid particle] + phosphatidylethanolamine (1-18:1, 2-16:1) [lipid particle] + 0.00015579 prot_C5E0P4 [cytoplasm] → H+ [lipid particle] + palmitoleate [lipid particle] + 1-acylglycerophosphoethanolamine (18:1) [lipid particle]
   Genes: C5E0P4_ZYGRC

188. PE phospholipase A2 (1-16:0, 2-18:1), lipid particle (No1)
   H2O [lipid particle] + phosphatidylethanolamine (1-16:0, 2-18:1) [lipid particle] + 0.00015579 prot_C5E0P4 [cytoplasm] → H+ [lipid particle] + oleate [lipid particle] + 1-acylglycerophosphoethanolamine (16:0) [lipid particle]
   Genes: C5E0P4_ZYGRC

189. PE phospholipase A2 (1-16:1, 2-18:1), lipid particle (No1)
   H2O [lipid particle] + phosphatidylethanolamine (1-16:1, 2-18:1) [lipid particle] + 0.00015579 prot_C5E0P4 [cytoplasm] → H+ [lipid particle] + oleate [lipid particle] + 1-acylglycerophosphoethanolamine (16:1) [lipid particle]
   Genes: C5E0P4_ZYGRC

190. PE phospholipase A2 (1-18:0, 2-18:1), lipid particle (No1)
   H2O [lipid particle] + phosphatidylethanolamine (1-18:0, 2-18:1) [lipid particle] + 0.00015579 prot_C5E0P4 [cytoplasm] → H+ [lipid particle] + oleate [lipid particle] + 1-acylglycerophosphoethanolamine (18:0) [lipid particle]
   Genes: C5E0P4_ZYGRC

191. PE phospholipase A2 (1-18:1, 2-18:1), lipid particle (No1)
   H2O [lipid particle] + phosphatidylethanolamine (1-18:1, 2-18:1) [lipid particle] + 0.00015579 prot_C5E0P4 [cytoplasm] → H+ [lipid particle] + oleate [lipid particle] + 1-acylglycerophosphoethanolamine (18:1) [lipid particle]
   Genes: C5E0P4_ZYGRC

192. acyl-CoA:sterol acyltransferase (oleoyl-CoA:episterol), ER membrane, EC 2.3.1.26
   oleoyl-CoA + episterol → CoA + episteryl oleate  (endoplasmic reticulum membrane)
   Genes: C5DVR1_ZYGRC

193. acyl-CoA:sterol acyltransferase (oleoyl-CoA:episterol), ER membrane (reversible), EC 2.3.1.26
   CoA + episteryl oleate → oleoyl-CoA + episterol  (endoplasmic reticulum membrane)
   Genes: C5DVR1_ZYGRC

194. acyl-CoA:sterol acyltransferase (oleoyl-CoA:ergosterol), ER membrane, EC 2.3.1.26
   oleoyl-CoA + ergosterol → CoA + ergosteryl oleate  (endoplasmic reticulum membrane)
   Genes: C5DVR1_ZYGRC

195. acyl-CoA:sterol acyltransferase (oleoyl-CoA:ergosterol), ER membrane (reversible), EC 2.3.1.26
   CoA + ergosteryl oleate → oleoyl-CoA + ergosterol  (endoplasmic reticulum membrane)
   Genes: C5DVR1_ZYGRC

196. acyl-CoA:sterol acyltransferase (oleoyl-CoA:fecosterol), ER membrane, EC 2.3.1.26
   oleoyl-CoA + fecosterol → CoA + fecosteryl oleate  (endoplasmic reticulum membrane)
   Genes: C5DVR1_ZYGRC

197. acyl-CoA:sterol acyltransferase (oleoyl-CoA:fecosterol), ER membrane (reversible), EC 2.3.1.26
   CoA + fecosteryl oleate → oleoyl-CoA + fecosterol  (endoplasmic reticulum membrane)
   Genes: C5DVR1_ZYGRC

198. acyl-CoA:sterol acyltransferase (oleoyl-CoA:lanosterol), ER membrane, EC 2.3.1.26
   oleoyl-CoA + lanosterol → CoA + lanosteryl oleate  (endoplasmic reticulum membrane)
   Genes: C5DVR1_ZYGRC

199. acyl-CoA:sterol acyltransferase (oleoyl-CoA:lanosterol), ER membrane (reversible), EC 2.3.1.26
   CoA + lanosteryl oleate → oleoyl-CoA + lanosterol  (endoplasmic reticulum membrane)
   Genes: C5DVR1_ZYGRC

200. acyl-CoA:sterol acyltransferase (oleoyl-CoA:zymosterol), ER membrane, EC 2.3.1.26
   oleoyl-CoA + zymosterol → CoA + zymosteryl oleate  (endoplasmic reticulum membrane)
   Genes: C5DVR1_ZYGRC

201. acyl-CoA:sterol acyltransferase (oleoyl-CoA:zymosterol), ER membrane (reversible), EC 2.3.1.26
   CoA + zymosteryl oleate → oleoyl-CoA + zymosterol  (endoplasmic reticulum membrane)
   Genes: C5DVR1_ZYGRC

202. diacylglycerol acyltransferase (1-16:0, 2-16:1, 3-18:1), ER membrane, EC 2.3.1.20, 2.3.1.22, 2.3.1.26
   oleoyl-CoA + diglyceride (1-16:0, 2-16:1) → CoA + triglyceride (1-16:0, 2-16:1, 3-18:1)  (endoplasmic reticulum membrane)
   Genes: C5DVR1_ZYGRC or C5DXS1_ZYGRC

203. diacylglycerol acyltransferase (1-16:0, 2-18:1, 3-18:1), ER membrane, EC 2.3.1.20, 2.3.1.22, 2.3.1.26
   oleoyl-CoA + diglyceride (1-16:0, 2-18:1) → CoA + triglyceride (1-16:0, 2-18:1, 3-18:1)  (endoplasmic reticulum membrane)
   Genes: C5DVR1_ZYGRC or C5DXS1_ZYGRC

204. diacylglycerol acyltransferase (1-16:1, 2-16:1, 3-18:1), ER membrane, EC 2.3.1.20, 2.3.1.22, 2.3.1.26
   oleoyl-CoA + diglyceride (1-16:1, 2-16:1) → CoA + triglyceride (1-16:1, 2-16:1, 3-18:1)  (endoplasmic reticulum membrane)
   Genes: C5DVR1_ZYGRC or C5DXS1_ZYGRC

205. diacylglycerol acyltransferase (1-16:1, 2-18:1, 3-18:1), ER membrane, EC 2.3.1.20, 2.3.1.22, 2.3.1.26
   oleoyl-CoA + diglyceride (1-16:1, 2-18:1) → CoA + triglyceride (1-16:1, 2-18:1, 3-18:1)  (endoplasmic reticulum membrane)
   Genes: C5DVR1_ZYGRC or C5DXS1_ZYGRC

206. diacylglycerol acyltransferase (1-18:0, 2-16:1, 3-18:1), ER membrane, EC 2.3.1.20, 2.3.1.22, 2.3.1.26
   oleoyl-CoA + diglyceride (1-18:0, 2-16:1) → CoA + triglyceride (1-18:0, 2-16:1, 3-18:1)  (endoplasmic reticulum membrane)
   Genes: C5DVR1_ZYGRC or C5DXS1_ZYGRC

207. diacylglycerol acyltransferase (1-18:0, 2-18:1, 3-18:1), ER membrane, EC 2.3.1.20, 2.3.1.22, 2.3.1.26
   oleoyl-CoA + diglyceride (1-18:0, 2-18:1) → CoA + triglyceride (1-18:0, 2-18:1, 3-18:1)  (endoplasmic reticulum membrane)
   Genes: C5DVR1_ZYGRC or C5DXS1_ZYGRC

208. diacylglycerol acyltransferase (1-18:1, 2-16:1, 3-18:1), ER membrane, EC 2.3.1.20, 2.3.1.22, 2.3.1.26
   oleoyl-CoA + diglyceride (1-18:1, 2-16:1) → CoA + triglyceride (1-18:1, 2-16:1, 3-18:1)  (endoplasmic reticulum membrane)
   Genes: C5DVR1_ZYGRC or C5DXS1_ZYGRC

209. diacylglycerol acyltransferase (1-18:1, 2-18:1, 3-18:1), ER membrane, EC 2.3.1.20, 2.3.1.22, 2.3.1.26
   oleoyl-CoA + diglyceride (1-18:1, 2-18:1) → CoA + triglyceride (1-18:1, 2-18:1, 3-18:1)  (endoplasmic reticulum membrane)
   Genes: C5DVR1_ZYGRC or C5DXS1_ZYGRC

210. acyl-CoA:sterol acyltransferase (palmitoleoyl-CoA:zymosterol), ER membrane, EC 2.3.1.26
   palmitoleoyl-CoA(4-) + zymosterol → CoA + zymosteryl palmitoleate  (endoplasmic reticulum membrane)
   Genes: C5DVR1_ZYGRC

211. acyl-CoA:sterol acyltransferase (palmitoleoyl-CoA:zymosterol), ER membrane (reversible), EC 2.3.1.26
   CoA + zymosteryl palmitoleate → palmitoleoyl-CoA(4-) + zymosterol  (endoplasmic reticulum membrane)
   Genes: C5DVR1_ZYGRC

212. acyl-CoA:sterol acyltransferase (palmitoleoyl-CoA:episterol), ER membrane, EC 2.3.1.26
   palmitoleoyl-CoA(4-) + episterol → CoA + episteryl palmitoleate  (endoplasmic reticulum membrane)
   Genes: C5DVR1_ZYGRC

213. acyl-CoA:sterol acyltransferase (palmitoleoyl-CoA:episterol), ER membrane (reversible), EC 2.3.1.26
   CoA + episteryl palmitoleate → palmitoleoyl-CoA(4-) + episterol  (endoplasmic reticulum membrane)
   Genes: C5DVR1_ZYGRC

214. acyl-CoA:sterol acyltransferase (palmitoleoyl-CoA:ergosterol), ER membrane, EC 2.3.1.26
   palmitoleoyl-CoA(4-) + ergosterol → CoA + ergosteryl palmitoleate  (endoplasmic reticulum membrane)
   Genes: C5DVR1_ZYGRC

215. acyl-CoA:sterol acyltransferase (palmitoleoyl-CoA:ergosterol), ER membrane (reversible), EC 2.3.1.26
   CoA + ergosteryl palmitoleate → palmitoleoyl-CoA(4-) + ergosterol  (endoplasmic reticulum membrane)
   Genes: C5DVR1_ZYGRC

216. acyl-CoA:sterol acyltransferase (palmitoleoyl-CoA:fecosterol), ER membrane, EC 2.3.1.26
   palmitoleoyl-CoA(4-) + fecosterol → CoA + fecosteryl palmitoleate  (endoplasmic reticulum membrane)
   Genes: C5DVR1_ZYGRC

217. acyl-CoA:sterol acyltransferase (palmitoleoyl-CoA:fecosterol), ER membrane (reversible), EC 2.3.1.26
   CoA + fecosteryl palmitoleate → palmitoleoyl-CoA(4-) + fecosterol  (endoplasmic reticulum membrane)
   Genes: C5DVR1_ZYGRC

218. acyl-CoA:sterol acyltransferase (palmitoleoyl-CoA:lanosterol), ER membrane, EC 2.3.1.26
   palmitoleoyl-CoA(4-) + lanosterol → CoA + lanosteryl palmitoleate  (endoplasmic reticulum membrane)
   Genes: C5DVR1_ZYGRC

219. acyl-CoA:sterol acyltransferase (palmitoleoyl-CoA:lanosterol), ER membrane (reversible), EC 2.3.1.26
   CoA + lanosteryl palmitoleate → palmitoleoyl-CoA(4-) + lanosterol  (endoplasmic reticulum membrane)
   Genes: C5DVR1_ZYGRC

220. diacylglycerol acyltransferase (1-16:0, 2-16:1, 3-16:1), ER membrane, EC 2.3.1.20, 2.3.1.22, 2.3.1.26
   palmitoleoyl-CoA(4-) + diglyceride (1-16:0, 2-16:1) → CoA + triglyceride (1-16:0, 2-16:1, 3-16:1)  (endoplasmic reticulum membrane)
   Genes: C5DVR1_ZYGRC or C5DXS1_ZYGRC

221. diacylglycerol acyltransferase (1-16:0, 2-18:1, 3-16:1), ER membrane, EC 2.3.1.20, 2.3.1.22, 2.3.1.26
   palmitoleoyl-CoA(4-) + diglyceride (1-16:0, 2-18:1) → CoA + triglyceride (1-16:0, 2-18:1, 3-16:1)  (endoplasmic reticulum membrane)
   Genes: C5DVR1_ZYGRC or C5DXS1_ZYGRC

222. diacylglycerol acyltransferase (1-16:1, 2-16:1, 3-16:1), ER membrane, EC 2.3.1.20, 2.3.1.22, 2.3.1.26
   palmitoleoyl-CoA(4-) + diglyceride (1-16:1, 2-16:1) → CoA + triglyceride (1-16:1, 2-16:1, 3-16:1)  (endoplasmic reticulum membrane)
   Genes: C5DVR1_ZYGRC or C5DXS1_ZYGRC

223. diacylglycerol acyltransferase (1-16:1, 2-18:1, 3-16:1), ER membrane, EC 2.3.1.20, 2.3.1.22, 2.3.1.26
   palmitoleoyl-CoA(4-) + diglyceride (1-16:1, 2-18:1) → CoA + triglyceride (1-16:1, 2-18:1, 3-16:1)  (endoplasmic reticulum membrane)
   Genes: C5DVR1_ZYGRC or C5DXS1_ZYGRC

224. diacylglycerol acyltransferase (1-18:0, 2-16:1, 3-16:1), ER membrane, EC 2.3.1.20, 2.3.1.22, 2.3.1.26
   palmitoleoyl-CoA(4-) + diglyceride (1-18:0, 2-16:1) → CoA + triglyceride (1-18:0, 2-16:1, 3-16:1)  (endoplasmic reticulum membrane)
   Genes: C5DVR1_ZYGRC or C5DXS1_ZYGRC

225. diacylglycerol acyltransferase (1-18:0, 2-18:1, 3-16:1), ER membrane, EC 2.3.1.20, 2.3.1.22, 2.3.1.26
   palmitoleoyl-CoA(4-) + diglyceride (1-18:0, 2-18:1) → CoA + triglyceride (1-18:0, 2-18:1, 3-16:1)  (endoplasmic reticulum membrane)
   Genes: C5DVR1_ZYGRC or C5DXS1_ZYGRC

226. diacylglycerol acyltransferase (1-18:1, 2-16:1, 3-16:1), ER membrane, EC 2.3.1.20, 2.3.1.22, 2.3.1.26
   palmitoleoyl-CoA(4-) + diglyceride (1-18:1, 2-16:1) → CoA + triglyceride (1-18:1, 2-16:1, 3-16:1)  (endoplasmic reticulum membrane)
   Genes: C5DVR1_ZYGRC or C5DXS1_ZYGRC

227. diacylglycerol acyltransferase (1-18:1, 2-18:1, 3-16:1), ER membrane, EC 2.3.1.20, 2.3.1.22, 2.3.1.26
   palmitoleoyl-CoA(4-) + diglyceride (1-18:1, 2-18:1) → CoA + triglyceride (1-18:1, 2-18:1, 3-16:1)  (endoplasmic reticulum membrane)
   Genes: C5DVR1_ZYGRC or C5DXS1_ZYGRC